Exchange and demand reactions in Scheffersomyces stipitis
Subsystem of iTL885 (YeastsModels), a genome-scale metabolic model of Scheffersomyces stipitis. It holds 158 reactions.

Boundary reactions, extracellular, leaves the system: CGLY; EPST; FEST; FMN; BT; F6P; G1P; G6P; GL3P; LCYST; TPP; THMP; XTSN; CHITO; CHIT; INDETH; G3PI; GLCN; MALTR; AGM; PTRSC; XYLAN; 3PG; IPPMAL; HPRO; D6PGC; ACTAC; DALA; OAA; PEP; GA6P; METL; C60COA; LACT; 3PSER; OBUT; 2PG; 3MOP; GABA; PABA; ALAV; AONA; AOL; LAOL; AC; ACAL; AD; ADN; AKG; ALA; ATN; SAM; ARAB; LARAB; ARG; ASN; ASP; CELLOB; CHO; CIT; CO2; CYTS; CYS; LLCT; CYTD; DA; DANNA; DC; DG; DIN; DTTP; DU; ERGOST; FOR; FRU; FUM; GLAC; GLAL; GLN; GLU; GLX; GLY; GL; GSN; OGT; RGT; GN; H; HIS; ILE; MYOI; INS; DLAC; LLAC; LNST; LEU; LYS; MAL; MLT; MAN; MNT; MET; NICA; NAG; NADP; NMN; ORN; PHAL; PAP; PC; PHE; PNTO; PPI; PRO; PYR; RIBOL; RMN; RIB; RIBFLAV; SOT; SER; H2SO3; SPRMD; SPRM; SOR; SUCC; SUC; THM; THR; THYM; DT; TRE; TRP; TYR; UMP; URA; UREA; URI; VAL; XAN; XOL; ZYMST; HSER; XYL; ETH; FRMD; 13GLUCAN; CELLU; CELLOT.
Boundary reactions, extracellular, both ways: SLF; NA; K; FE2; H2O; NH3; PI; GLC; O2.